Menaquinone biosynthesis in Leucothrix pacifica

Class: Quinol/quinone metabolism. Proteins placed by automatic annotation (unreviewed entries).

Sub-pathway: menaquinol from 1,4-dihydroxy-2-naphthoate
Step 2 of 2: demethylmenaquinone methyltransferase (EC 2.1.1.163); 2-methoxy-6-polyprenyl-1,4-benzoquinol methylase (EC 2.1.1.201). Genes: ubiE (DKW60_11430, A0A317CES0)
  a 2-demethylmenaquinol + S-adenosyl-L-methionine = a menaquinol + S-adenosyl-L-homocysteine + H(+) [RHEA:42640]
  a 2-methoxy-6-(all-trans-polyprenyl)benzene-1,4-diol + S-adenosyl-L-methionine = a 5-methoxy-2-methyl-3-(all-trans-polyprenyl)benzene-1,4-diol + S-adenosyl-L-homocysteine + H(+) [RHEA:28286]
